(S)-allantoin degradation in Kumtagia ephedrae

Class: Nitrogen metabolism. Proteins placed by automatic annotation (unreviewed entries).

Member: ureidoglycolate lyase (EC 4.3.2.3). Genes: allA (C7I84_15385, A0A2P7S793)
  (S)-ureidoglycolate = urea + glyoxylate [RHEA:11304]
